Nucleocytoplasmic transport - Grus americana (Whooping crane)
KEGG pathway game03013
Organism: Grus americana (Whooping crane) (Eukaryotes > Animals > Birds > other Neoaves)
The steps and any description are KEGG's general ones. This genome's genes are matched to them by orthology.
Only part of this genome's gene assignments is listed here.
Class: Genetic Information Processing > Translation

The exchange of molecules between the nucleus and cytoplasm is mediated through nuclear pore complexes (NPCs) embedded in the nuclear envelope. The NPC is composed of highly conserved, distinct structural modules: the inner pore ring, the cytoplasmic and nuclear rings as well as the cytoplasmic filaments and the nuclear basket. Nuclear transport receptors (e.g. importins and exportins) mediate translocation of cargos through the NPC. Cargo proteins harbouring a nuclear export signal (NES) bind to exportins and Ran-GTP to form an export complex in the nucleoplasm. Nuclear export of bulk mRNA is provided by the non-karyopherin transport proteins TAP-p15 in a Ran-GTP-independent manner. Several EJC factors are known to function in mRNA export.

## Genes
- EEF1A1 (129204984): elongation factor 1-alpha [K03231]
- EEF1A2 (129214261): elongation factor 1-alpha [K03231]
- NMD3 (129210214): 60S ribosomal export protein NMD3 [K07562]
- TPR (129209543): nucleoprotein TPR [K09291]
- UBE2I (129213276): ubiquitin-conjugating enzyme E2 I [K10577]
- SUMO1 (129208095): small ubiquitin-related modifier [K12160]
- 129209834: small ubiquitin-related modifier [K12160]
- SUMO2 (129214647): small ubiquitin-related modifier [K12160]
- RBM8A (129197720): RNA-binding protein 8A [K12876]
- MAGOH (129209731): protein mago nashi [K12877]
- THOC1 (129202635): THO complex subunit 1 [K12878]
- THOC2 (129211650): THO complex subunit 2 [K12879]
- THOC3 (129212634): THO complex subunit 3 [K12880]
- ALYREF (129214820): THO complex subunit 4 [K12881]
- NCBP1 (129199791): nuclear cap-binding protein subunit 1 [K12882]
- NCBP2 (129210116): nuclear cap-binding protein subunit 2 [K12883]
- EIF4A3 (129204775): ATP-dependent RNA helicase [K13025; EC 5.6.2.7]
- PNN (129207506): pinin [K13114]
- SRRM1 (129195784): serine/arginine repetitive matrix protein 1 [K13171]
- THOC5 (129213886): THO complex subunit 5 [K13174]
- THOC7 (129211168): THO complex subunit 7 [K13176]
- SEC13 (129211171): protein transport protein SEC13 [K14004]
- NXF1 (129198753): nuclear RNA export factor [K14284]
- NXT2 (129211626): NTF2-related export protein 1/2 [K14285]
- XPOT (129201708): exportin-T [K14288]
- XPO5 (129205021): exportin-5 [K14289]
- XPO1 (129204892): exportin-1 [K14290]
- PHAX (129199727): phosphorylated adapter RNA export protein [K14291]
- KPNB1 (129195192): importin subunit beta-1 [K14293]
- PYM1 (129198117): partner of Y14 and mago [K14294]
- NUP50 (129207284): nuclear pore complex protein Nup50 [K14295]
- NUP153 (129202515): nuclear pore complex protein Nup153 [K14296]
- RAE1 (129214276): mRNA export factor [K14298]
- NUP133 (129204795): nuclear pore complex protein Nup133 [K14300]
- NUP107 (129195394): nuclear pore complex protein Nup107 [K14301]
- NUP160 (129207336): nuclear pore complex protein Nup160 [K14303]
- NUP85 (129214509): nuclear pore complex protein Nup85 [K14304]
- NUP62CL (129211964): nuclear pore complex protein Nup62 [K14306]
- NUP58 (129208903): nucleoporin p58/p45 [K14307]
- NUP54 (129205633): nuclear pore complex protein Nup54 [K14308]
- NUP93 (129212271): nuclear pore complex protein Nup93 [K14309]
- NUP205 (129211934): nuclear pore complex protein Nup205 [K14310]
- NUP188 (129215527): nuclear pore complex protein Nup188 [K14311]
- NUP155 (129199342): nuclear pore complex protein Nup155 [K14312]
- NUP35 (129208235): nuclear pore complex protein Nup53 [K14313]
- NUP210 (129211447): nuclear pore complex protein Nup210 [K14314]
- NDC1 (129209162): nucleoporin NDC1 [K14315]
- POM121 (129215297): nuclear pore complex protein Nup121 [K14316]
- NUP214 (129215381): nuclear pore complex protein Nup214 [K14317]
- RANGAP1 (129198724): Ran GTPase-activating protein 1 [K14319]
- CASC3 (129195452): protein CASC3 [K14323]
- SAP18 (129201415): histone deacetylase complex subunit SAP18 [K14324]
- RNPS1 (129213367): RNA-binding protein with serine-rich domain 1 [K14325]
- UPF1 (129197385): regulator of nonsense transcripts 1 [K14326; EC 5.6.2.5, 5.6.2.3]
- UPF2 (129206524): regulator of nonsense transcripts 2 [K14327]
- UPF3B (129211854): regulator of nonsense transcripts 3 [K14328]
- KPNA6 (129195725): importin subunit alpha-6/7 [K15042]
- KPNA5 (129203937): importin subunit alpha-6/7 [K15042]
- KPNA7 (129213131): importin subunit alpha-1/8 [K15043]
- KPNA2 (129214490): importin subunit alpha-1/8 [K15043]
- TNPO3 (129208325): transportin-3 [K15436]
- CSE1L (129214145): exportin-2 (importin alpha re-exporter) [K18423]
- XPO7 (129196631): exportin-7 [K18460]
- 129215874: ATP-dependent RNA helicase DDX19/DBP5 [K18655; EC 5.6.2.7]
- GLE1 (129215490): nucleoporin GLE1 [K18723]
- TNPO2 (129198564): transportin-2 [K18727]
- TNPO1 (129199150): transportin-1 [K18752]
- IPO7 (129207501): importin-7 [K20223]
- IPO9 (129196434): importin-9 [K20224]
- TMEM33 (129206453): transmembrane protein 33 [K20724]
- KPNA3 (129206894): importin subunit alpha-4/3 [K23583]
- KPNA4 (129209963): importin subunit alpha-4/3 [K23583]
- KPNA1 (129203799): importin subunit alpha-5 [K23940]
- 129205411: protein ELYS [K25129]
- IPO11 (129199061): importin-11 [K25201]
- XPO4 (129211864): exportin-4 [K25203]
- XPO6 (129213099): exportin-6 [K25204]
